Valine, leucine, and isoleucine metabolism in Caldanaerobius fijiensis DSM 17918
Subsystem of EMBL GEMs Caldanaerobius fijiensis DSM 17918, a genome-scale metabolic model of Caldanaerobius fijiensis DSM 17918. It holds 15 reactions and 12 genes.
The model file names no subsystems; reactions are grouped by the subsystem or pathway that their identifiers have in BiGG, VMH, KEGG or MetaCyc, so a group may be only a fragment of its pathway.

reaction | equation | compartment | EC | gene rule | PMID
ACLS: Acetolactate synthase | H+ + 2 Pyruvate → (S)-2-Acetolactate + CO2 | cytosol | 2.2.1.6 | WP_073343872.1 or (WP_073341254.1 and WP_073343872.1) or (WP_073343857.1 and WP_073343872.1) | -
KARA1: Ketol-acid reductoisomerase (2,3-dihydroxy-3-methylbutanoate) | (R)-2,3-Dihydroxy-3-methylbutanoate + NADP+ ⇌ (S)-2-Acetolactate + H+ + NADPH | cytosol | 1.1.1.86 | WP_073343859.1 | -
DHAD1: Dihydroxy-acid dehydratase (2,3-dihydroxy-3-methylbutanoate) | (R)-2,3-Dihydroxy-3-methylbutanoate → 3-Methyl-2-oxobutanoate + H2O | cytosol | 4.2.1.9 | WP_073343869.1 | -
IPPS: 2-isopropylmalate synthase | 3-Methyl-2-oxobutanoate + Acetyl-CoA + H2O → 3-Carboxy-3-hydroxy-4-methylpentanoate + CoA + H+ | cytosol | 2.3.3.13 | WP_073342018.1 or WP_073343861.1 | -
IPPMIb: 2-isopropylmalate hydratase | 2-Isopropylmaleate + H2O ⇌ 3-Carboxy-3-hydroxy-4-methylpentanoate | cytosol | 4.2.1.33 | WP_073343915.1 and WP_084111057.1 | -
VALTA: Valine transaminase | 2-Oxoglutarate + L-Valine ⇌ 3-Methyl-2-oxobutanoate + L-Glutamate | cytosol | 2.6.1.6 | WP_073341277.1 | -
ILETA: Isoleucine transaminase | 2-Oxoglutarate + L-Isoleucine ⇌ (S)-3-Methyl-2-oxopentanoate + L-Glutamate | cytosol | 2.6.1.42 | WP_073341277.1 | -
LEUTA: Leucine transaminase | 2-Oxoglutarate + L-Leucine ⇌ 4-Methyl-2-oxopentanoate + L-Glutamate | cytosol | 2.6.1.67 | WP_073341277.1 | -
IPMD: 3-isopropylmalate dehydrogenase | 3-Carboxy-2-hydroxy-4-methylpentanoate + NAD+ → 3-Carboxy-4-methyl-2-oxopentanoate + H+ + NADH | cytosol | 1.1.1.85 | WP_073343866.1 | -
OMCDC: 2-Oxo-4-methyl-3-carboxypentanoate decarboxylation | 3-Carboxy-4-methyl-2-oxopentanoate + H+ → 4-Methyl-2-oxopentanoate + CO2 | cytosol | 1.1.1.85 | WP_073343866.1 (can also be spontaneous) | -
IPPMIa: 3-isopropylmalate dehydratase | 3-Carboxy-2-hydroxy-4-methylpentanoate ⇌ 2-Isopropylmaleate + H2O | cytosol | 4.2.1.33 | WP_073343915.1 and WP_084111057.1 | -
THRD_L: L-threonine deaminase | L-Threonine → 2-Oxobutanoate + Ammonium | cytosol | 4.3.1.19 | WP_073343413.1 | -
ACHBS: 2-aceto-2-hydroxybutanoate synthase | 2-Oxobutanoate + H+ + Pyruvate → (S)-2-Aceto-2-hydroxybutanoate + CO2 | cytosol | 2.2.1.6 | (WP_073341254.1 and WP_073343872.1) or (WP_073343857.1 and WP_073343872.1) | -
KARA2: Ketol-acid reductoisomerase (2-Acetolactate) | (S)-2-Aceto-2-hydroxybutanoate + H+ + NADPH ⇌ (R)-2,3-Dihydroxy-3-methylpentanoate + NADP+ | cytosol | 1.1.1.86 | WP_073343859.1 | -
DHAD2: Dihydroxy-acid dehydratase (2,3-dihydroxy-3-methylpentanoate) | (R)-2,3-Dihydroxy-3-methylpentanoate → (S)-3-Methyl-2-oxopentanoate + H2O | cytosol | 4.2.1.9 | WP_073343869.1 | -

Genes: WP_073341254.1, WP_073343872.1, WP_073343857.1, WP_073343869.1, WP_073341277.1, WP_073343866.1, WP_073343915.1, WP_084111057.1, WP_073342018.1, WP_073343861.1, WP_073343859.1, WP_073343413.1